Organism: Halovenus aranensis. Proteins placed by automatic annotation (unreviewed entries).

Sub-pathway: UDP-N-acetyl-alpha-D-glucosamine from N-acetyl-alpha-D-glucosamine 1-phosphate
Step 1 of 1: UDP-N-acetylglucosamine diphosphorylase (EC 2.7.7.23); glucosamine-1-phosphate N-acetyltransferase (EC 2.3.1.157). Genes: SAMN05216226_1046 (A0A1G8U470), SAMN05216226_11760 (A0A1G8Z4X6)
  N-acetyl-alpha-D-glucosamine 1-phosphate + UTP + H(+) = UDP-N-acetyl-alpha-D-glucosamine + diphosphate [RHEA:13509]
  alpha-D-glucosamine 1-phosphate + acetyl-CoA = N-acetyl-alpha-D-glucosamine 1-phosphate + CoA + H(+) [RHEA:13725]

Pathway: UDP-N-acetyl-alpha-D-glucosamine biosynthesis (nucleotide-sugar biosynthesis) in Halovenus aranensis.
